Organism: Fusarium globosum. Proteins placed by automatic annotation (unreviewed entries).

Sub-pathway: GMP from XMP (L-Gln route)
Step 1 of 1: GMP synthase (glutamine-hydrolyzing) (EC 6.3.5.2). Genes: FGLOB1_8695 (A0A8H5Y1I8)
  XMP + L-glutamine + ATP + H2O = GMP + L-glutamate + AMP + diphosphate + 2 H(+) [RHEA:11680]

Pathway: GMP biosynthesis (purine metabolism) in Fusarium globosum.
